Receptor: SCTR
Organism: Gallus gallus

Ligands in cell-cell communication lists:
- ADCYAP1 (Glucagon family neuropeptides): listed by ConnectomeDB2025; inferred from the human pair; PMID 1335692
- SCT (Secretin): listed by ConnectomeDB2025; inferred from the human pair; PMID 7612008, 7782300, 8579602, 9437714, 9440501
- VIP (VIP peptides): listed by ConnectomeDB2025; inferred from the human pair; PMID 1646711